Organism: Pedobacter frigidisoli. Proteins placed by automatic annotation (unreviewed entries).

Sub-pathway: D-xylulose 5-phosphate from L-arabinose (bacterial route)
Step 1 of 3: L-arabinose isomerase (EC 5.3.1.4). Genes: araA (EZ449_04180, A0A4R0P8D0)
  beta-L-arabinopyranose = L-ribulose [RHEA:14821]

Pathway: L-arabinose degradation via L-ribulose (carbohydrate degradation) in Pedobacter frigidisoli.
